# Cellular respiration > tricarboxylic acid cycle

Organism: Ceratophyllum demersum
Source: MapMan bin assignment (PLAZA 5.0)

Cellular respiration > tricarboxylic acid cycle > citrate synthase (2):
CDE06G2277, CDE07G1107

Cellular respiration > tricarboxylic acid cycle > aconitase (3):
CDE02G4165, CDE05G1991, CDE05G2406

Cellular respiration > tricarboxylic acid cycle > isocitrate dehydrogenase heterodimer (3):
CDE04G1240, CDE04G2800, CDE07G0450

Cellular respiration > tricarboxylic acid cycle > 2-oxoglutarate dehydrogenase complex (9):
CDE05G0246, CDE12G0152, CDE07G1186, CDE02G0490, CDE05G2089, CDE05G0849, CDE08G0893, CDE04G2199, CDE11G0457

Cellular respiration > tricarboxylic acid cycle > succinyl-CoA ligase heterodimer (4):
CDE05G0056, CDE02G1941, CDE04G3537, CDE02G0698

Cellular respiration > tricarboxylic acid cycle > succinate dehydrogenase complex (11):
- CDE05G2785
- CDE10G1207
- CDE05G0016
- CDE06G0698
- CDE06G0011
- CDE04G3167
- CDE10G1084
- CDE05G0523
- CDE04G3633
- CDE04G1961
- CDE01G0147

Cellular respiration > tricarboxylic acid cycle > fumarase (2):
CDE01G0127 CDE12G0403

Cellular respiration > tricarboxylic acid cycle > mitochondrial NAD-dependent malate dehydrogenase (2):
CDE10G0121, CDE10G1357

Cellular respiration > tricarboxylic acid cycle > mitochondrial NAD-dependent malic enzyme (2):
- CDE04G1559
- CDE11G0959

Identifier: 2.3
Parent bin: Cellular respiration
Child terms with annotated genes: Cellular respiration > tricarboxylic acid cycle > citrate synthase (2); Cellular respiration > tricarboxylic acid cycle > aconitase (3); Cellular respiration > tricarboxylic acid cycle > isocitrate dehydrogenase heterodimer (3); Cellular respiration > tricarboxylic acid cycle > 2-oxoglutarate dehydrogenase complex (9); Cellular respiration > tricarboxylic acid cycle > succinyl-CoA ligase heterodimer (4); Cellular respiration > tricarboxylic acid cycle > succinate dehydrogenase complex (11); Cellular respiration > tricarboxylic acid cycle > fumarase (2); Cellular respiration > tricarboxylic acid cycle > mitochondrial NAD-dependent malate dehydrogenase (2); Cellular respiration > tricarboxylic acid cycle > mitochondrial NAD-dependent malic enzyme (2)
